L-methionine biosynthesis via salvage pathway in Caproicibacterium amylolyticum

Class: Amino-acid biosynthesis. Proteins placed by automatic annotation (unreviewed entries).

Other members. Genes: H6X83_01695 (A0A7G9WI85)
